Pathway: Teichoic acid biosynthesis - Candidatus Rhodoluna planktonica
KEGG pathway rpla00552
Organism: Candidatus Rhodoluna planktonica (Prokaryotes > Bacteria > Actinomycetota > Rhodoluna)
Genes are placed on KEGG's reference pathway by orthology. The organism may not use every step.
Class: Metabolism > Glycan biosynthesis and metabolism

Teichoic acids (TAs) are a class of cell surface glycopolymers found in the cell wall of Gram-positive bacteria. They are anionic polymers consisting of glycerol phosphate (GroP) or ribitol phosphate (RboP) repeat units linked by phosphodiester bonds. There are two types of teichoic acids: wall teichoic acid (WTA), which is attached to peptidoglycan by a disaccharide linkage unit, and lipoteichoic acid (LTA), which is attached to the plasma membrane by the Glc-DAG anchor. The repat units of both WTA and LTA may further be modified by glycosyl residues and/or D-alanine esters, generating structural variations.

Reactions:
  di-trans,poly-cis-Undecaprenyl diphosphate => di-trans,poly-cis-Undecaprenyl phosphate. di-trans,poly-cis-Undecaprenyl diphosphate + H2O <=> di-trans,poly-cis-Undecaprenyl phosphate + Orthophosphate (R05627, EC 3.6.1.27). Catalysed by undecaprenyl-diphosphatase: A4Z71_03925.
  UDP-N-acetyl-D-glucosamine + di-trans,poly-cis-Undecaprenyl phosphate => N-Acetyl-alpha-D-glucosaminyl-diphospho-ditrans,octacis-undecaprenol. UDP-N-acetyl-D-glucosamine + di-trans,poly-cis-Undecaprenyl phosphate <=> N-Acetyl-alpha-D-glucosaminyl-diphospho-ditrans,octacis-undecaprenol + UMP (R12859, EC 2.7.8.33). Catalysed by UDP-GlcNAc:undecaprenyl-phosphate/decaprenyl-phosphate GlcNAc-1-phosphate transferase: A4Z71_04800.
  CDP-glycerol + 4-O-[(2R)-1-Glycerophospho]-N-acetyl-beta-D-mannosaminyl-(1->4)-N-acetyl-alpha-D-glucosaminyl-diphospho-ditrans,octacis-undecaprenol => PolyGroP-WTA. n CDP-glycerol + 4-O-[(2R)-1-Glycerophospho]-N-acetyl-beta-D-mannosaminyl-(1->4)-N-acetyl-alpha-D-glucosaminyl-diphospho-ditrans,octacis-undecaprenol <=> n CMP + PolyGroP-WTA (R12861, EC 2.7.8.12). Catalysed by CDP-glycerol glycerophosphotransferase: A4Z71_05380.
